# Fatty acid degradation - Rickettsia oklahomensis
KEGG pathway rof00071
Organism: Rickettsia oklahomensis (Prokaryotes > Bacteria > Alphaproteobacteria > Rickettsia)
Genes are placed on KEGG's reference pathway by orthology. The organism may not use every step.
Only part of this genome's gene assignments is listed here.
Class: Metabolism > Lipid metabolism

Reactions
Acyl-carrier protein + Long-chain fatty acid <=> Long-chain acyl-[acyl-carrier protein]. ATP + Long-chain fatty acid + Acyl-carrier protein <=> AMP + Diphosphate + Long-chain acyl-[acyl-carrier protein] (R01406, EC 6.2.1.20). Catalysed by acyl-[acyl-carrier-protein]-phospholipid O-acyltransferase / long-chain-fatty-acid--[acyl-carrier-protein] ligase: AAGW17_00135.
